EMBL GEMs Thermoactinospora rubra YIM 77501: Glutamate metabolism
Organism: Thermoactinospora rubra YIM 77501
6 reactions and 11 genes.
The model file names no subsystems; reactions are grouped by the subsystem or pathway that their identifiers have in BiGG, VMH, KEGG or MetaCyc, so a group may be only a fragment of its pathway.

- L-Glutamine + H2O → L-Glutamate + Ammonium in the periplasm. Glutaminase (EC 6.3.5.5), encoded by WP_084964848.1.
- ATP + L-Glutamate + Ammonium → ADP + L-Glutamine + H+ + Phosphate in the cytosol. Glutamine synthetase (EC 6.3.1.2), encoded by WP_084956577.1 or WP_084960475.1 or (WP_084956577.1 and WP_084961507.1 and WP_084962300.1 and WP_084965651.1).
- L-Glutamine + H2O → L-Glutamate + Ammonium in the cytosol. Glutaminase (EC 6.3.5.5), encoded by WP_084958012.1.
- L-Glutamate + H2O + Nicotinamide adenine dinucleotide → 2-Oxoglutarate + H+ + Nicotinamide adenine dinucleotide - reduced + Ammonium in the cytosol. Glutamate dehydrogenase  NAD (EC 1.4.1.4), encoded by WP_084962088.1 or WP_084962615.1.
- L-Glutamate + H2O + Nicotinamide adenine dinucleotide phosphate ⇌ 2-Oxoglutarate + H+ + Nicotinamide adenine dinucleotide phosphate - reduced + Ammonium in the cytosol. Glutamate dehydrogenase (NADP) (EC 1.4.1.4), encoded by WP_084962615.1.
- 2-Oxoglutarate + L-Glutamine + H+ + Nicotinamide adenine dinucleotide phosphate - reduced → 2 L-Glutamate + Nicotinamide adenine dinucleotide phosphate in the cytosol. Glutamate synthase (NADPH) (EC 1.4.1.13), encoded by WP_084956532.1 and WP_084956534.1.

Genes: WP_084956577.1, WP_084960475.1, WP_084961507.1, WP_084962300.1, WP_084965651.1, WP_084962088.1, WP_084962615.1, WP_084958012.1, WP_084964848.1, WP_084956532.1, WP_084956534.1